Organism: Zea mays Oh7B
Source: MaizeGDB_E2P2_Oh7B E2P2 pathway table (computationally predicted pathway/genome database)

Reactions in order:
1. chorismate => prephenate (EC 5.4.99.5)
   enzyme: chorismate mutase, encoded by Zm00038ab154930, Zm00038ab182230, Zm00038ab238590, Zm00038ab273850, Zm00038ab378970
2. prephenate + L-aspartate <=> L-arogenate + oxaloacetate (EC 2.6.1.78)
   no enzyme is linked to this step in the database
3. prephenate + L-glutamate <=> L-arogenate + 2-oxoglutarate (EC 2.6.1.79)
   no enzyme is linked to this step in the database
   follows step 1
4. L-arogenate + NAD+ => L-tyrosine + CO2 + NADH (EC 1.3.1.43)
   enzyme: arogenate dehydrogenase, encoded by Zm00038ab231780, Zm00038ab231810, Zm00038ab279050
   follows step 2

Genes (8): Zm00038ab154930, Zm00038ab182230, Zm00038ab238590, Zm00038ab273850, Zm00038ab378970, Zm00038ab231780, Zm00038ab231810, Zm00038ab279050

The pathway described above is: L-tyrosine biosynthesis III

Identifier: PWY-6120
Pathway class: L-tyrosine Biosynthesis
Expected taxonomic range: Embryophyta; Fungi; Bacteria
References: PMID 12354106, 4206476, 4379953, 15171683, 2590341

Summary (from the reference record of this pathway):
General Background The three aromatic amino acids, L-tryptophan, L-tyrosine, and L-phenylalanine, derived from the common precursor chorismate, are constituents of proteins, and precursors of many plant secondary metabolites. Two steps are required for conversion of prephenate to L-tyrosine: a dehydrogenation/decarboxylation and a transamination. Two possible routes for this conversion are known. In the route described in tyrosine biosynthesis I the decarboxylation occurs first, resulting in the intermediate 4-hydroxyphenylpyruvate, followed by a transamination to L-tyrosine. In the second route, described here, transamination occurs first, resulting in formation of L-arogenate, which is subsequently decarboxylated to L-tyrosine. While the first route has been confirmed in many microorganisms, including E.coli and yeast, some other bacteria, including cyanobacteria, as well as many plants, employ the arogenate route [PMID 4206476, 3298985]. The two routes have been reported to co-exist in many microorganisms. In addition, the 4-hydroxyphenylpyruvate route cannot be completely ruled out for plants based on these facts: 1) early studies detected prephenate dehydrogenase activity in mung bean shoots [PMID 4379953]. 2) the Arabidopsis arogenate dehydrogenase TyrAAT2 presents a weak prephenate dehydrogenase activity [PMID 12354106], even though the high Km for prephenate and low specific activity of prephenate dehydrogenase reaction indicates the reaction is unlikely physiologically significant. Two types of arogenate dehydrogenase are known, that utilze either NADP+ or NAD+. These two types are described by the pathways tyrosine biosynthesis II and tyrosine biosynthesis III, respectively. About This Pathway The two key reactions in this pathway are catalyzed by the enzymes prephenate aminotransferase and arogenate dehydrogenase, respectively. Arogenate is the branch-point and the immediate precursor for the synthesis of both tyrosine and phenylalanine. Arogenate dehydrogenase is the key enzyme channeling arogenate towards tyrosine synthesis. Its activity is strongly feedback inhibited by tyrosine. The Arabidopsis arogenate dehydrogenase [PMID 12354106], as well as the enzyme from the cyanobacterium Synechocystis sp. PCC 6803 [PMID 15171683], are strictly NADP-dependent (see tyrosine biosynthesis II). The enzymes from maize and the actinobacterium Actinoplanes missouriensis [PMID 2590341] are strictly NAD-dependent.
